Alanine and Aspartate Metabolism in Hydrogenobacter thermophilus TK 6
Subsystem of EMBL GEMs Hydrogenobacter thermophilus TK 6, a genome-scale metabolic model of Hydrogenobacter thermophilus TK 6. It holds 5 reactions and 7 genes.
The model file names no subsystems; reactions are grouped by the subsystem or pathway that their identifiers have in BiGG, VMH, KEGG or MetaCyc, so a group may be only a fragment of its pathway.

reaction | equation | compartment | EC | gene rule | PMID
Alanine racemase | L-Alanine <-> D-Alanine | cytosol | 5.1.1.1 | WP_012963395.1 | -
L-alanine transaminase | 2-Oxoglutarate + L-Alanine <-> L-Glutamate + Pyruvate | cytosol | 2.6.1.2 | WP_012963246.1 or WP_012964464.1 | -
Aspartate transaminase | 2-Oxoglutarate + L-Aspartate <-> L-Glutamate + Oxaloacetate | cytosol | 2.6.1.1 | WP_012962658.1 or WP_012963006.1 | -
E L-alanine-alpha-keto acid aminotransferase | L-Alanine + Oxaloacetate <-> L-Aspartate + Pyruvate | cytosol | 2.6.1.12 | WP_012962754.1 | -
L-aspartate oxidase | L-Aspartate + H2O + O2 -> Hydrogen peroxide + Ammonium + Oxaloacetate | cytosol | 1.4.3.2 | WP_012962972.1 | -